A KEGG organism pathway
Organism: Solitalea canadensis (Prokaryotes > Bacteria > Bacteroidota > Solitalea)
Projected from a reference pathway through KEGG orthologs, so not all of it need apply to this organism.

Reaction sequence 1:
1) L-Aspartate => Iminoaspartate. L-Aspartate + Oxygen <=> Iminoaspartate + Hydrogen peroxide (R00481, EC 1.4.3.16). Catalysed by L-aspartate oxidase: Solca_3852.
2) Iminoaspartate => Quinolinate. Quinolinate + 2 H2O + Orthophosphate <=> Iminoaspartate + Glycerone phosphate (R04292, EC 2.5.1.72). Catalysed by quinolinate synthase: Solca_3853.
3) Quinolinate => Nicotinate D-ribonucleotide. Nicotinate D-ribonucleotide + Diphosphate + CO2 <=> Quinolinate + 5-Phospho-alpha-D-ribose 1-diphosphate (R03348, EC 2.4.2.19). Catalysed by nicotinate-nucleotide pyrophosphorylase (carboxylating): Solca_2455.
4) Nicotinate D-ribonucleotide <=> Deamino-NAD+. ATP + Nicotinate D-ribonucleotide <=> Diphosphate + Deamino-NAD+ (R03005, EC 2.7.7.1, 2.7.7.18). Catalysed by nicotinate-nucleotide adenylyltransferase: Solca_3397; bifunctional NMN adenylyltransferase/nudix hydrolase: Solca_4117.
5) Deamino-NAD+ => NAD+. ATP + Deamino-NAD+ + L-Glutamine + H2O <=> AMP + Diphosphate + NAD+ + L-Glutamate (R00257, EC 6.3.5.1). Catalysed by NAD+ synthase (glutamine-hydrolysing): Solca_3285.

Further reactions:
Succinate semialdehyde => Succinate. Succinate semialdehyde + NAD+ + H2O <=> Succinate + NADH + H+ (R00713, EC 1.2.1.16). Catalysed by succinate-semialdehyde dehydrogenase / glutarate-semialdehyde dehydrogenase: Solca_1736.
Succinate semialdehyde => Succinate. Succinate semialdehyde + NADP+ + H2O <=> Succinate + NADPH + H+ (R00714, EC 1.2.1.16, 1.2.1.79). Catalysed by succinate-semialdehyde dehydrogenase / glutarate-semialdehyde dehydrogenase: Solca_1736.
Nicotinate D-ribonucleotide <=> Nicotinate. Nicotinate D-ribonucleotide + Diphosphate + ADP + Orthophosphate <=> Nicotinate + 5-Phospho-alpha-D-ribose 1-diphosphate + ATP + H2O + H+ (R01724, EC 6.3.4.21). Catalysed by nicotinate phosphoribosyltransferase: Solca_2936.
Nicotinate D-ribonucleotide => Nicotinate D-ribonucleoside. Nicotinate D-ribonucleotide + H2O <=> Nicotinate D-ribonucleoside + Orthophosphate (R03346, EC 3.1.3.5). Catalysed by 5'-nucleotidase: Solca_2666; 5'/3'-nucleotidase: Solca_1692, Solca_2871.
Nicotinate D-ribonucleoside <=> Nicotinate. Nicotinate D-ribonucleoside + Orthophosphate <=> Nicotinate + alpha-D-Ribose 1-phosphate + H+ (R02295, EC 2.4.2.1). Catalysed by purine-nucleoside phosphorylase: Solca_2972.
Nicotinamide D-ribonucleotide <=> NAD+. ATP + Nicotinamide D-ribonucleotide <=> Diphosphate + NAD+ (R00137, EC 2.7.7.1, 2.7.7.18). Catalysed by nicotinate-nucleotide adenylyltransferase: Solca_3397; bifunctional NMN adenylyltransferase/nudix hydrolase: Solca_4117.
NAD+ => NADP+. ATP + NAD+ <=> ADP + NADP+ (R00104, EC 2.7.1.23). Catalysed by NAD+ kinase: Solca_0559.
NAD+ => Nicotinamide. NAD+ + Histone N6-acetyl-L-lysine + H2O <=> Nicotinamide + Histone-L-lysine + O-Acetyl-ADP-ribose + H+ (R10633, EC 2.3.1.286). Catalysed by NAD-dependent protein deacetylase/lipoamidase: Solca_1416.
NAD+ => Nicotinamide. NAD+ + Protein N6-acetyl-L-lysine + H2O <=> Nicotinamide + Protein lysine + O-Acetyl-ADP-ribose + H+ (R10634, EC 2.3.1.286). Catalysed by NAD-dependent protein deacetylase/lipoamidase: Solca_1416.
NAD+ <=> NADP+. NADPH + NAD+ + H+ <=> NADP+ + NADH + H+ (R13176, EC 7.1.1.1). Catalysed by proton-translocating NAD(P)+ transhydrogenase subunit alpha: Solca_3182, Solca_3183; proton-translocating NAD(P)+ transhydrogenase subunit beta: Solca_3181.
Nicotinamide D-ribonucleotide <=> Nicotinamide. Nicotinamide D-ribonucleotide + Diphosphate <=> Nicotinamide + 5-Phospho-alpha-D-ribose 1-diphosphate (R01271, EC 2.4.2.12). Catalysed by nicotinamide phosphoribosyltransferase: Solca_4118.
Nicotinamide D-ribonucleotide => Nicotinamide-beta-riboside. Nicotinamide D-ribonucleotide + H2O <=> Nicotinamide-beta-riboside + Orthophosphate (R02323, EC 3.1.3.5). Catalysed by 5'-nucleotidase: Solca_2666; 5'/3'-nucleotidase: Solca_1692, Solca_2871.
Nicotinamide-beta-riboside <=> Nicotinamide. Nicotinamide-beta-riboside + Orthophosphate <=> Nicotinamide + alpha-D-Ribose 1-phosphate (R02294, EC 2.4.2.1). Catalysed by purine-nucleoside phosphorylase: Solca_2972.

The pathway described above: Nicotinate and nicotinamide metabolism - Solitalea canadensis
KEGG pathway scn00760
Class: Metabolism > Metabolism of cofactors and vitamins

Modules complete in this genome:
NAD biosynthesis, aspartate => quinolinate => NAD (M00115)
